Organism: Spongiactinospora rosea. Proteins placed by automatic annotation (unreviewed entries).

Member: diacylglycerol O-acyltransferase (EC 2.3.1.20). Genes: DP939_42765 (A0A366LJE5)
  an acyl-CoA + a 1,2-diacyl-sn-glycerol = a triacyl-sn-glycerol + CoA [RHEA:10868]

Pathway: triacylglycerol biosynthesis (glycerolipid metabolism) in Spongiactinospora rosea.
